Organism: Vaccinium macrocarpon
Source: MapMan bin assignment (PLAZA 5.0)

Component (1):
vmacro20772

Component (1):
vmacro14983

MapMan bin: Protein translocation > peroxisome > importomer translocation system > receptor export system > Pex1-Pex6 subcomplex
Identifier: 23.4.1.5.1
Parent bin: Protein translocation > peroxisome > importomer translocation system > receptor export system
Child terms with annotated genes: Protein translocation > peroxisome > importomer translocation system > receptor export system > Pex1-Pex6 subcomplex > component Pex1 (1); Protein translocation > peroxisome > importomer translocation system > receptor export system > Pex1-Pex6 subcomplex > component Pex6 (1)
